Organism: Mucor lusitanicus CBS 277.49. Proteins placed by automatic annotation (unreviewed entries).

Sub-pathway: lanosterol from farnesyl diphosphate
Step 1 of 3: squalene synthase (EC 2.5.1.21). Genes: MUCCIDRAFT_138211 (A0A162RKJ0)
  2 (2E,6E)-farnesyl diphosphate + NADPH + H(+) = squalene + 2 diphosphate + NADP(+) [RHEA:32295]
  2 (2E,6E)-farnesyl diphosphate + NADH + H(+) = squalene + 2 diphosphate + NAD(+) [RHEA:32299]
Step 2 of 3: squalene monooxygenase (EC 1.14.14.17). Genes: MUCCIDRAFT_157062 (A0A162QB72), MUCCIDRAFT_157242 (A0A162YN31)
  squalene + reduced [NADPH--hemoprotein reductase] + O2 = (S)-2,3-epoxysqualene + oxidized [NADPH--hemoprotein reductase] + H2O + H(+) [RHEA:25282]

Pathway: lanosterol biosynthesis (terpene metabolism) in Mucor lusitanicus CBS 277.49.
